Organism: Saccharopolyspora spinosa. Proteins placed by automatic annotation (unreviewed entries).

Member: anhydro-N-acetylmuramic acid kinase (EC 2.7.1.170). Genes: anmK (A8926_7779, A0A2N3Y9J2)
  1,6-anhydro-N-acetyl-beta-muramate + ATP + H2O = N-acetyl-D-muramate 6-phosphate + ADP + H(+) [RHEA:24952]

Pathway: peptidoglycan recycling (cell wall biogenesis) in Saccharopolyspora spinosa.
